EMBL GEMs Tepidimicrobium xylanilyticum DSM 23310: Histidine metabolism
Organism: Tepidimicrobium xylanilyticum DSM 23310
6 reactions and 6 genes.
The model file names no subsystems; reactions are grouped by the subsystem or pathway that their identifiers have in BiGG, VMH, KEGG or MetaCyc, so a group may be only a fragment of its pathway.

reaction | equation | compartment | EC | gene rule | PMID
ALLTAHr: Allantoate amidinohydrolase  reversible | Allantoate + H2O <-> (-)-Ureidoglycolate + Urea | cytosol | 3.5.3.4 | WP_093753214.1 | -
HISDr: Histidase r | L-Histidine -> Ammonium + Urocanate | cytosol | 4.3.1.3 | WP_093754765.1 | -
URCN: Urocanase | H2O + Urocanate -> 4-Imidazolone-5-propanoate | cytosol | 4.2.1.49 | WP_093754767.1 | -
IZPN: Imidazolonepropionase | H2O + 4-Imidazolone-5-propanoate -> H+ + N-Formimidoyl-L-glutamate | cytosol | 3.5.2.7 | WP_093749623.1 or WP_093753322.1 | -
NFORGLUAH: N-Formyl-L-glutamate amidohydrolase | H2O + N-Formyl-L-glutamate -> Formate + L-Glutamate + 2 H+ | cytosol | 3.5.1.68 | - | -
PRPPS: Phosphoribosylpyrophosphate synthetase | ATP + Alpha-D-Ribose 5-phosphate <-> AMP + H+ + 5-Phospho-alpha-D-ribose 1-diphosphate | cytosol | 2.7.6.1 | WP_093752363.1 | -

Genes: WP_093753214.1, WP_093754765.1, WP_093749623.1, WP_093753322.1, WP_093752363.1, WP_093754767.1